Pathway: Nitrogen metabolism - Methylomonas stagni
KEGG pathway msta00910
Organism: Methylomonas stagni (Prokaryotes > Bacteria > other Gammaproteobacteria > Methylomonas)
The steps and any description are KEGG's general ones. This genome's genes are matched to them by orthology.
Only part of this genome's gene assignments is listed here.
Class: Metabolism > Energy metabolism

[Reactions]
Nitrogen => Ammonia. 16 ATP + Nitrogen + 8 Reduced ferredoxin + 8 H+ + 16 H2O <=> 16 Orthophosphate + 16 ADP + 8 Oxidized ferredoxin + 2 Ammonia + Hydrogen (R05185, EC 1.18.6.1). Catalysed by nitrogenase molybdenum-iron protein alpha chain: nifD (ACP4CD_12685); nitrogenase iron protein NifH: nifH (ACP4CD_12690).
Ammonia => L-Glutamine. ATP + L-Glutamate + Ammonia <=> ADP + Orthophosphate + L-Glutamine (R00253, EC 6.3.1.2). Catalysed by glutamine synthetase: glnA (ACP4CD_01655).
